Gluconeogenesis in Mycolicibacterium fluoranthenivorans

Class: Carbohydrate biosynthesis. Proteins placed by automatic annotation (unreviewed entries).

Member: phosphoenolpyruvate carboxykinase (GTP) (EC 4.1.1.32). Genes: pckG (FHU31_000490, A0A7G8PHA4)
  oxaloacetate + GTP = phosphoenolpyruvate + GDP + CO2 [RHEA:10388]
Member: fructose-bisphosphatase (EC 3.1.3.11). Genes: FHU31_005699 (A0A7X5ZFY2)
  beta-D-fructose 1,6-bisphosphate + H2O = beta-D-fructose 6-phosphate + phosphate [RHEA:11064]
Member: pyruvate, water dikinase (EC 2.7.9.2). Genes: FHU31_003197 (A0A7X5U0P3)
  pyruvate + ATP + H2O = phosphoenolpyruvate + AMP + phosphate + 2 H(+) [RHEA:11364]
Member: glucose-6-phosphate isomerase (EC 5.3.1.9). Genes: pgi (FHU31_006028, A0A7X5U606)
  alpha-D-glucose 6-phosphate = beta-D-fructose 6-phosphate [RHEA:11816]
Member: triose-phosphate isomerase (EC 5.3.1.1). Genes: tpiA (FHU31_002897, A0A7X5U037)
  D-glyceraldehyde 3-phosphate = dihydroxyacetone phosphate [RHEA:18585]
Member: pyruvate carboxylase (EC 6.4.1.1). Genes: FHU31_002309 (A0A7X5ZCT3)
  hydrogencarbonate + pyruvate + ATP = oxaloacetate + ADP + phosphate + H(+) [RHEA:20844]
